# DNA replication - Cardiobacterium hominis
KEGG pathway chj03030
Organism: Cardiobacterium hominis (Prokaryotes > Bacteria > other Gammaproteobacteria > Cardiobacterium)
Genes are placed on KEGG's reference pathway by orthology. The organism may not use every step.
Only part of this genome's gene assignments is listed here.
Class: Genetic Information Processing > Replication and repair

A complex network of interacting proteins and enzymes is required for DNA replication. Generally, DNA replication follows a multistep enzymatic pathway. At the DNA replication fork, a DNA helicase (DnaB or MCM complex) precedes the DNA synthetic machinery and unwinds the duplex parental DNA in cooperation with the SSB or RPA. On the leading strand, replication occurs continuously in a 5 to 3 direction, whereas on the lagging strand, DNA replication occurs discontinuously by synthesis and joining of short Okazaki fragments. In prokaryotes, the leading strand replication apparatus consists of a DNA polymerase (pol III core), a sliding clamp (beta), and a clamp loader (gamma delta complex). The DNA primase (DnaG) is needed to form RNA primers. Normally, during replication of the lagging-strand DNA template, an RNA primer is removed either by an RNase H or by the 5 to 3 exonuclease activity of DNA pol I, and the DNA ligase joins the Okazaki fragments. In eukaryotes, three DNA polymerases (alpha, delta, and epsilon) have been identified. DNA primase forms a permanent complex with DNA polymerase alpha. PCNA and RFC function as a clamp and a clamp loader. FEN 1 and RNase H1 remove the RNA from the Okazaki fragments and DNA ligase I joins the DNA.

Genes:
ligA_2 (NCTC10426_00363): DNA ligase (NAD+) [K01972; EC 6.5.1.2]
dnaB (NCTC10426_00912): replicative DNA helicase [K02314; EC 5.6.2.3]
dnaG (NCTC10426_01525): DNA primase [K02316; EC 2.7.7.101]
polA (NCTC10426_00689): DNA polymerase I [K02335; EC 2.7.7.7]
dnaE (NCTC10426_02251): DNA polymerase III subunit alpha [K02337; EC 2.7.7.7]
dnaN (NCTC10426_00474): DNA polymerase III subunit beta [K02338; EC 2.7.7.7]
holC (NCTC10426_00323): DNA polymerase III subunit chi [K02339; EC 2.7.7.7]
holA (NCTC10426_00486): DNA polymerase III subunit delta [K02340; EC 2.7.7.7]
dnaX_2 (NCTC10426_02413): DNA polymerase III subunit delta' [K02341; EC 2.7.7.7]
dnaQ (NCTC10426_02177): DNA polymerase III subunit epsilon [K02342; EC 2.7.7.7]
dnaX_1 (NCTC10426_01920): DNA polymerase III subunit gamma/tau [K02343; EC 2.7.7.7]
ssb (NCTC10426_02400): single-strand DNA-binding protein [K03111]
rnhA (NCTC10426_02254): ribonuclease HI [K03469; EC 3.1.26.4]
rnhB (NCTC10426_02249): ribonuclease HII [K03470; EC 3.1.26.4]
